AGORA2 Clostridiales sp 1 7 47FAA: Pyrimidine synthesis
Organism: Clostridiales sp 1 7 47FAA
12 reactions and 22 genes.

- 2 ATP + L-glutamine + H2O + Bicarbonate → 2 ADP + Carbamoyl phosphate + L-glutamate + 2 H+ + phosphate in the cytosol. Carbamoyl-Phosphate Synthase (Glutamine-Hydrolysing) (EC 6.3.5.5), encoded by 457421.5.293_1.peg or 457421.5.294_4.peg.
- L-aspartate + Carbamoyl phosphate → N-Carbamoyl-L-aspartate + H+ + phosphate in the cytosol. aspartate carbamoyltransferase (EC 2.1.3.2), encoded by 457421.5.1594_5.peg.
- (S)-dihydroorotate + H2O ⇌ N-Carbamoyl-L-aspartate + H+ in the cytosol. Dihydroorotase (EC 3.5.2.3), encoded by 457421.5.4310_6.peg or 457421.5.4497_6.peg.
- ATP + L-glutamine + H2O + UTP → ADP + CTP + L-glutamate + 2 H+ + phosphate in the cytosol. CTP Synthase (Glutamine) (EC 6.3.4.2), encoded by 457421.5.357_19.peg.
- (S)-dihydroorotate + Fumarate → Orotate + Succinate in the cytosol. Fumarate dependent DHORD (EC 1.3.98.1), encoded by 457421.5.2532_9.peg or 457421.5.2533_8.peg or 457421.5.4643_9.peg.
- Orotate + 5-Phospho-alpha-D-ribose 1-diphosphate → Orotidine 5-phosphate + Diphosphate in the cytosol. Orotidine-5-phosphate pyrophosphate phosphoribosyltransferase (EC 2.4.2.10), encoded by 457421.5.2530_13.peg.
- H+ + Orotidine 5-phosphate → CO2 + UMP in the cytosol. Orotidine-5-Phosphate Decarboxylase (EC 4.1.1.23), encoded by 457421.5.2534_14.peg.
- (S)-dihydroorotate + O2 → Hydrogen peroxide + Orotate in the cytosol. (S)-Dihydroorotateoxygen oxidoreductase (EC 1.3.3.1), encoded by (457421.5.peg.2532 and 457421.5.peg.2533) or (457421.5.peg.2533 and 457421.5.peg.4643).
- ATP + Uridine → ADP + H+ + UMP in the cytosol. Uridine Kinase (ATP:Uridine) (EC 2.7.1.213, 2.7.1.48), encoded by 457421.5.peg.2058.
- GTP + Uridine → GDP + H+ + UMP in the cytosol. uridine kinase (GTP:Uridine) (EC 2.7.1.48), encoded by 457421.5.peg.2058.
- ITP(3-) + Uridine → H+ + IDP(3-) + UMP in the cytosol. uridine kinase (ITP:Uridine) (EC 2.7.1.48), encoded by 457421.5.peg.2058.
- alpha-D-Ribose 5-phosphate + uracil ⇌ H2O + Pseudouridine 5-phosphate in the cytosol. yUMP synthetase (EC 4.2.1.70), encoded by (457421.5.peg.3320 and 457421.5.peg.5457) or (457421.5.peg.3320 and 457421.5.peg.5664) or (457421.5.peg.4868 and 457421.5.peg.5150 and 457421.5.peg.5154) or (457421.5.peg.5150 and 457421.5.peg.5154 and 457421.5.peg.5316).

Genes: 457421.5.1594_5.peg, 457421.5.293_1.peg, 457421.5.294_4.peg, 457421.5.357_19.peg, 457421.5.2532_9.peg, 457421.5.2533_8.peg, 457421.5.4643_9.peg, 457421.5.peg.2532, 457421.5.peg.2533, 457421.5.peg.4643, 457421.5.4310_6.peg, 457421.5.4497_6.peg, 457421.5.2534_14.peg, 457421.5.2530_13.peg, 457421.5.peg.2058, 457421.5.peg.3320, 457421.5.peg.5457, 457421.5.peg.5664, 457421.5.peg.4868, 457421.5.peg.5150, 457421.5.peg.5154, 457421.5.peg.5316